A KEGG organism pathway
Organism: Lentisphaera profundi (Prokaryotes > Bacteria > Lentisphaerota > Lentisphaera)
Projected from a reference pathway through KEGG orthologs, so not all of it need apply to this organism.
Only part of this genome's gene assignments is listed here.

## Reactions
* L-Alanine <=> D-Alanine (R00401, EC 5.1.1.1). Catalysed by alanine racemase: alr (PQO03_07255).
* D-Glutamine => D-Glutamate. D-Glutamine + H2O <=> D-Glutamate + Ammonia (R01579, EC 3.5.1.2). Catalysed by phosphoribosylformylglycinamidine synthase subunit PurQ / glutaminase: PQO03_19560.
* D-Glutamate => UDP-N-acetylmuramoyl-L-alanyl-D-glutamate. ATP + UDP-N-acetylmuramoyl-L-alanine + D-Glutamate <=> ADP + Orthophosphate + UDP-N-acetylmuramoyl-L-alanyl-D-glutamate (R02783, EC 6.3.2.9). Catalysed by UDP-N-acetylmuramoylalanine--D-glutamate ligase: murD (PQO03_03860).
* N-Acetyl-D-glutamate <=> N-Acetyl-L-glutamate (R13097, EC 5.1.1.25). Catalysed by L-Ala-D/L-Glu epimerase / N-acetyl-D-glutamate racemase: PQO03_00365.
* L-Glutamate <=> D-Glutamate (R00260, EC 5.1.1.3). Catalysed by glutamate racemase: PQO03_01770.
* D-Serine <=> Pyruvate. D-Serine <=> Pyruvate + Ammonia (R00221, EC 4.3.1.18). Catalysed by D-serine dehydratase: PQO03_15530.
* LL-2,6-Diaminoheptanedioate <=> meso-2,6-Diaminoheptanedioate (R02735, EC 5.1.1.7). Catalysed by diaminopimelate epimerase: dapF (PQO03_01220).
* meso-2,6-Diaminoheptanedioate => L-Lysine. meso-2,6-Diaminoheptanedioate <=> L-Lysine + CO2 (R00451, EC 4.1.1.20). Catalysed by diaminopimelate decarboxylase: PQO03_19020.

The pathway described above: D-Amino acid metabolism - Lentisphaera profundi
KEGG pathway lpro00470
Class: Metabolism > Metabolism of other amino acids
